Organism: Setaria italica
Source: MapMan bin assignment (PLAZA 5.0)

Genes assigned to this bin (2):
- Seita.8G243400
- Seita.8G245900

MapMan bin: Protein translocation > nucleus > nucleocytoplasmic transport > cargo receptor activities > transport karyopherin (PLANTKAP)
Identifier: 23.5.1.2.16
Parent bin: Protein translocation > nucleus > nucleocytoplasmic transport > cargo receptor activities
